L-phenylalanine biosynthesis in Candidatus Pelagibacter giovannonii

Class: Amino-acid biosynthesis. Proteins placed by automatic annotation (unreviewed entries).

Sub-pathway: phenylpyruvate from prephenate
Step 1 of 1: prephenate dehydratase (EC 4.2.1.51). Genes: E5R92_03645 (A0A6H1Q3P7)
  prephenate + H(+) = 3-phenylpyruvate + CO2 + H2O [RHEA:21648]
